One subsystem of EMBL GEMs Streptomyces monomycini NRRL B 24309, a genome-scale metabolic model of Streptomyces monomycini NRRL B 24309: 6 reactions and 1 gene.
The model file names no subsystems; reactions are grouped by the subsystem or pathway that their identifiers have in BiGG, VMH, KEGG or MetaCyc, so a group may be only a fragment of its pathway.

- (R)-3-Hydroxydodecanoyl-[acyl-carrier protein] + CoA ⇌ Acyl carrier protein + (R)-3-Hydroxydodecanoyl-CoA in the cytosol. 3 Hydroxyacyl ACPCoA Transacylase, no gene assigned.
- (R)-3-Hydroxytetradecanoyl-[acyl-carrier protein] + CoA ⇌ Acyl carrier protein + (R)-3-hydroxytetradecanoyl-coa in the cytosol. 3 Hydroxyacyl ACPCoA Transacylase, no gene assigned.
- (R)-3-Hydroxyoctanoyl-[acyl-carrier protein] + CoA ⇌ Acyl carrier protein + (R)-Hydroxyoctanoyl-CoA in the cytosol. 3 Hydroxyacyl ACPCoA Transacylase, no gene assigned.
- 3-Oxooctanoyl-CoA + H+ + NADPH ⇌ NADP+ + (R)-Hydroxyoctanoyl-CoA in the cytosol. 3R  3 Hydroxyacyl CoANADP oxidoreductase (EC 1.1.1.36), encoded by WP_030017159.1.
- 3-Oxotetradecanoyl-CoA + H+ + NADPH ⇌ NADP+ + (R)-3-hydroxytetradecanoyl-coa in the cytosol. 3R  3 Hydroxyacyl CoANADP oxidoreductase (EC 1.1.1.36), encoded by WP_030017159.1.
- 3-Oxododecanoyl-CoA + H+ + NADPH ⇌ NADP+ + (R)-3-Hydroxydodecanoyl-CoA in the cytosol. R  Hydroxyacyl CoANADP oxidoreductase, encoded by WP_030017159.1.

Subsystem: PHAs Metabolism